EMBL GEMs Croceicoccus mobilis Ery22: Glycine and Serine Metabolism
Organism: Croceicoccus mobilis Ery22
8 reactions and 8 genes.
The model file names no subsystems; reactions are grouped by the subsystem or pathway that their identifiers have in BiGG, VMH, KEGG or MetaCyc, so a group may be only a fragment of its pathway.

1. D-serine dehydrogenase
   NADP+ + D-Serine ⇌ 2-Aminomalonate semialdehyde + H+ + NADPH  (cytosol)
   Genes: WP_066772860.1

2. L-serine dehydrogenase, EC 1.1.1.276
   NADP+ + L-Serine ⇌ 2-Aminomalonate semialdehyde + H+ + NADPH  (cytosol)
   Genes: WP_066772860.1

3. Phosphoglycerate dehydrogenase, EC 1.1.1.95
   3-Phospho-D-glycerate + NAD+ → 3-Phosphohydroxypyruvate + H+ + NADH  (cytosol)
   Genes: WP_066775468.1

4. Phosphoserine transaminase, EC 2.6.1.52
   3-Phosphohydroxypyruvate + L-Glutamate → 2-Oxoglutarate + O-Phospho-L-serine  (cytosol)
   Genes: WP_066775467.1

5. Phosphoserine phosphatase (L-serine), EC 3.1.3.3
   H2O + O-Phospho-L-serine → Phosphate + L-Serine  (cytosol)
   Genes: WP_066775892.1

6. Glycine hydroxymethyltransferase, reversible, EC 2.1.2.1
   L-Serine + 5,6,7,8-Tetrahydrofolate ⇌ Glycine + H2O + 5,10-Methylenetetrahydrofolate  (cytosol)
   Genes: WP_066775704.1

7. Glycine C-acetyltransferase, EC 2.3.1.37
   Acetyl-CoA + Glycine ⇌ L-2-Amino-3-oxobutanoate + CoA  (cytosol)
   Genes: WP_066772827.1

8. L-serine deaminase, EC 4.3.1.19
   L-Serine → Ammonium + Pyruvate  (cytosol)
   Genes: WP_066772405.1 or WP_066777619.1